One subsystem of EMBL GEMs Lactobacillus floricola DSM 23037 JCM 16512, a genome-scale metabolic model of Lactobacillus floricola DSM 23037 JCM 16512: 8 reactions and 6 genes.
The model file names no subsystems; reactions are grouped by the subsystem or pathway that their identifiers have in BiGG, VMH, KEGG or MetaCyc, so a group may be only a fragment of its pathway.

reaction | equation | compartment | EC | gene rule | PMID
Acetyl-CoA C-acetyltransferase | 2 Acetyl-CoA ⇌ Acetoacetyl-CoA + CoA | cytosol | 2.3.1.9 | - | -
Acetyl-CoA carboxylase | Acetyl-CoA + ATP + Bicarbonate → ADP + H+ + Malonyl-CoA + Phosphate | cytosol | 6.4.1.2 | - | -
Malonyl-CoA-ACP transacylase | Acyl carrier protein + Malonyl-CoA ⇌ CoA + Malonyl-[acyl-carrier protein] | cytosol | 2.3.1.86 | WP_056974781.1 or (WP_056974781.1 and WP_056975144.1) | -
Beta-ketoacyl-ACP synthase | Acetyl-ACP + H+ + Malonyl-[acyl-carrier protein] → Acyl carrier protein + Acetoacetyl-ACP + CO2 | cytosol | 2.3.1.86 | WP_056974258.1 or WP_056974783.1 or WP_056974819.1 or (WP_056974783.1 and WP_056974819.1) | -
Acetyl-CoA ACP transacylase | Acyl carrier protein + Acetyl-CoA ⇌ Acetyl-ACP + CoA | cytosol | 2.3.1.86 | WP_056974258.1 or WP_056974819.1 or (WP_056974819.1 and WP_056975144.1) | -
Beta-ketoacyl-ACP synthase (2) | Acetyl-CoA + H+ + Malonyl-[acyl-carrier protein] → Acetoacetyl-ACP + CO2 + CoA | cytosol | 2.3.1.180 | WP_056974258.1 or WP_056974819.1 or (WP_056974783.1 and WP_056974819.1) | -
3-hydroxy-myristoyl-ACP synthesis | Dodecanoyl-ACP (n-C12:0ACP) + 2 H+ + Malonyl-[acyl-carrier protein] + NADPH → (R)-3-Hydroxytetradecanoyl-[acyl-carrier protein] + Acyl carrier protein + CO2 + NADP+ | cytosol | - | WP_056974782.1 and WP_056974783.1 and WP_056974819.1 | -
Malonyl-ACP decarboxylase | H+ + Malonyl-[acyl-carrier protein] → Acetyl-ACP + CO2 | cytosol | 4.1.1.87 | WP_056974258.1 or WP_056974783.1 or WP_056974819.1 | -

Subsystem: Membrane Lipid Metabolism